Regulon: Cagra.9536s0004 targets
Species: Capsella grandiflora
Database: PlantRegMap
Method: promoter motif matches that lie in conserved elements or pass the FunTFBS conservation filter

Targets with a functional binding site (FunTFBS) (25):
Cagra.0487s0007, Cagra.2848s0023, Cagra.1157s0015, Cagra.7993s0010, Cagra.0154s0032, Cagra.0562s0025, Cagra.0534s0006, Cagra.4396s0036, Cagra.1642s0047, Cagra.3517s0053, Cagra.0228s0013, Cagra.1648s0001, Cagra.0418s0013, Cagra.8415s0002, Cagra.2494s0008, Cagra.2350s0073, Cagra.1549s0004, Cagra.1671s0180, Cagra.6814s0002, Cagra.2613s0002, Cagra.2848s0038, Cagra.1317s0003, Cagra.0578s0045, Cagra.3501s0012, Cagra.3060s0006

Targets with a motif in a conserved element (139):
Cagra.1372s0017, Cagra.1912s0015, Cagra.4395s0163, Cagra.0551s0056, Cagra.1841s0002, Cagra.5641s0058, Cagra.0483s0046, Cagra.1365s0086, Cagra.9801s0022, Cagra.1731s0004, Cagra.0891s0088, Cagra.0147s0067, Cagra.6745s0008, Cagra.2179s0014, Cagra.4138s0007, Cagra.0096s0025, Cagra.1725s0035, Cagra.0834s0017, Cagra.0228s0067, Cagra.5641s0057, Cagra.1632s0005, Cagra.0596s0029, Cagra.6942s0023, Cagra.6748s0006, Cagra.6160s0014,
Cagra.2236s0007, Cagra.0569s0030, Cagra.1884s0004, Cagra.0534s0009, Cagra.1365s0031, Cagra.1226s0015, Cagra.2175s0019, Cagra.0228s0052, Cagra.2248s0019, Cagra.0917s0066, Cagra.3356s0071, Cagra.0666s0037, Cagra.1671s0070, Cagra.1772s0021, Cagra.1671s0368, Cagra.4396s0012, Cagra.0114s0056, Cagra.0578s0054, Cagra.5742s0014, Cagra.6943s0002, Cagra.1232s0020, Cagra.0026s0035, Cagra.0569s0031, Cagra.0716s0048, Cagra.4909s0040,
Cagra.2905s0005, Cagra.1952s0017, Cagra.0922s0007, Cagra.3823s0007, Cagra.5341s0004, Cagra.7717s0004, Cagra.0799s0024, Cagra.2481s0007, Cagra.1968s0095, Cagra.1961s0015, Cagra.1226s0016, Cagra.0147s0068, Cagra.2179s0013, Cagra.2418s0011, Cagra.0495s0070, Cagra.0084s0068, Cagra.0083s0006, Cagra.1036s0023, Cagra.0612s0043, Cagra.0993s0082, Cagra.11254s0004, Cagra.3527s0012, Cagra.0147s0050, Cagra.5650s0007, Cagra.1475s0003,
Cagra.2471s0060, Cagra.4396s0065, Cagra.2961s0009, Cagra.2641s0005, Cagra.6034s0005, Cagra.10702s0007, Cagra.4396s0046, Cagra.20132s0004, Cagra.0664s0082, Cagra.11928s0001, Cagra.0824s0042, Cagra.0844s0008, Cagra.2097s0023, Cagra.0635s0023, Cagra.3467s0049, Cagra.3086s0002, Cagra.10175s0001, Cagra.1934s0001, Cagra.4003s0006, Cagra.0612s0038, Cagra.2238s0097, Cagra.1508s0037, Cagra.1517s0027, Cagra.3356s0092, Cagra.12076s0014,
Cagra.0259s0005, Cagra.0069s0003, Cagra.1310s0007, Cagra.1707s0009, Cagra.2175s0018, Cagra.0114s0044, Cagra.17899s0002, Cagra.6891s0004, Cagra.4290s0019, Cagra.4214s0002, Cagra.18121s0010, Cagra.1822s0078, Cagra.8367s0003, Cagra.6197s0019, Cagra.10427s0033, Cagra.7717s0003, Cagra.0799s0022, Cagra.1390s0023, Cagra.2236s0004, Cagra.6369s0005, Cagra.8111s0003, Cagra.2507s0001, Cagra.0316s0078, Cagra.1013s0030, Cagra.1757s0005,
Cagra.0430s0040, Cagra.2261s0012, Cagra.1725s0126, Cagra.6777s0012, Cagra.1085s0053, Cagra.3166s0068, Cagra.1390s0024, Cagra.1561s0002, Cagra.0380s0089, Cagra.0909s0015, Cagra.6034s0004, Cagra.4006s0030, Cagra.1838s0003, Cagra.2438s0035
